D-gluconate degradation in Capitella teleta

Class: Carbohydrate acid metabolism. Proteins placed by automatic annotation (unreviewed entries).

Member: gluconokinase (EC 2.7.1.12). Genes: CapteG18429 (R7TXJ5)
  D-gluconate + ATP = 6-phospho-D-gluconate + ADP + H(+) [RHEA:19433]
